RNA processing > RNA surveillance > exosome complex > associated co-factor activities > regulatory cofactor (RIPR)
Carica papaya, MapMan bin assignment (PLAZA 5.0)

Identifier: 16.4.1.2.8
Parent bin: RNA processing > RNA surveillance > exosome complex > associated co-factor activities

Genes assigned to this bin (1):
- Cpa.g.sc165.1
